superpathway of C28 brassinosteroid biosynthesis

Organism: Amaranthus hypochondriacus
Source: AhypochondriacusCyc enzyme list, placed on PMN pathways by enzyme name (computationally predicted pathway/genome database)

Reactions in order:
1. H+ + teasterone + NADPH + dioxygen => 7-oxateasterone + NADP+ + H2O (EC 1.14.13; RXN-11537)
   no enzyme is linked to this step in the database
2. 7-oxateasterone => 7-oxatyphasterol (RXN-11539)
   no enzyme is linked to this step in the database
3. H+ + typhasterol + NADPH + dioxygen => 7-oxatyphasterol + NADP+ + H2O (EC 1.14.13; RXN-11538)
   no enzyme is linked to this step in the database
[brassinosteroid biosynthesis II]
4. campesterol => campest-4-en-3β-ol (EC 5.3.3.1; RXN-709)
   no enzyme is linked to this step in the database
5. campest-4-en-3β-ol + NAD+ => campest-4-en-3-one + NADH + H+ (EC 1.1.1.357; RXN-710)
   no enzyme is linked to this step in the database
6. H+ + campest-4-en-3-one + dioxygen + NADPH => (22α)-hydroxy-campest-4-en-3-one + H2O + NADP+ (EC 1.14.13; RXN-4231)
   enzyme: campest-4-en-3-one hydroxylase, encoded by AH005609
7. H+ + campesterol + dioxygen + NADPH => (22α)-hydroxy-campesterol + H2O + NADP+ (EC 1.14.13; RXN-4225)
   enzyme: campesterol,NADPH:oxygen oxidoreductase, encoded by AH005609
8. (22α)-hydroxy-campesterol + an oxidized electron carrier => (22α)-hydroxy-campest-4-en-3-one + a reduced two electron carrier (EC 1.1.99; RXN-4226)
   no enzyme is linked to this step in the database
9. H+ + (22α)-hydroxy-campest-4-en-3-one + NADPH => (22S,24R)-22-hydroxy-5α-ergostan-3-one + NADP+ (EC 1.3.1; RXN-4229)
   no enzyme is linked to this step in the database
   follows step 6
10. H+ + campest-4-en-3-one + NADPH => (5α)-campestan-3-one + NADP+ (EC 1.3.1; RXN-711)
   no enzyme is linked to this step in the database
   follows step 5
11. H+ + (5α)-campestan-3-one + dioxygen + NADPH => (22S,24R)-22-hydroxy-5α-ergostan-3-one + H2O + NADP+ (EC 1.14.13; RXN-4230)
   no enzyme is linked to this step in the database
12. (22S,24R)-22-hydroxy-5α-ergostan-3-one + a reduced two electron carrier => 6-deoxocathasterone + an oxidized electron carrier (EC 1.1; RXN-4228)
   no enzyme is linked to this step in the database
   follows step 9
13. (5α)-campestan-3-one + a reduced two electron carrier => campestanol + an oxidized electron carrier (EC 1.1; RXN-712)
   no enzyme is linked to this step in the database
   follows step 10
14. H+ + campestanol + dioxygen + NADPH => 6-deoxocathasterone + H2O + NADP+ (EC 1.14.13; RXN-773)
   enzyme: campestanol hydroxylase, encoded by AH005609
15. 6-deoxocathasterone + dioxygen + a reduced two electron carrier => 6-deoxoteasterone + H2O + an oxidized electron carrier (EC 1.14.99; RXN-774)
   enzyme: 6-deoxocathasterone hydroxylase, encoded by AH023084
   follows step 12
16. 6-deoxoteasterone + an oxidized electron carrier => 3-dehydro-6-deoxoteasterone + a reduced two electron carrier (EC 1.1; RXN-775)
   no enzyme is linked to this step in the database
17. (22S,24R)-22-hydroxy-5α-ergostan-3-one + dioxygen + NADPH + H+ => 3-dehydro-6-deoxoteasterone + NADP+ + H2O (EC 1.14.13.112; RXN-11101)
   enzyme: (22S)-22-hydroxy-5alpha-campestan-3-one C-23 hydroxylase, encoded by AH013297, AH005817, AH005816
   follows step 9
18. H+ + (22α)-hydroxy-campest-4-en-3-one + NADPH + dioxygen => (22R,23R)-22,23-dihydroxy-campest-4-en-3-one + NADP+ + H2O (EC 1.14.13; RXN-11530)
   enzyme: (22S)-22-hydroxy-campest-4-en-3-one C-23 hydroxylase, encoded by AH013297, AH005817, AH005816
   follows step 8
19. H+ + (22α)-hydroxy-campesterol + NADPH + dioxygen => (22R,23R)-22,23-dihydroxycampesterol + NADP+ + H2O (EC 1.14.13; RXN-11529)
   enzyme: (22S)-22-hydroxy-campesterol C-23 hydroxylase, encoded by AH013297, AH005817, AH005816
   follows step 7
20. (22R,23R)-22,23-dihydroxycampesterol + an oxidized electron carrier => (22R,23R)-22,23-dihydroxy-campest-4-en-3-one + a reduced two electron carrier (EC 1.1.99; RXN-11533)
   no enzyme is linked to this step in the database
21. (22R,23R)-22,23-dihydroxy-campest-4-en-3-one + a reduced two electron carrier => 3-dehydro-6-deoxoteasterone + an oxidized electron carrier (EC 1.1; RXN-11534)
   no enzyme is linked to this step in the database
   follows step 18
22. 3-dehydro-6-deoxoteasterone + a reduced two electron carrier => 6-deoxotyphasterol + an oxidized electron carrier (EC 1.1; RXN-776)
   no enzyme is linked to this step in the database
   follows step 17, 16
23. a reduced two electron carrier + (22S,24R)-22-hydroxy-5α-ergostan-3-one => 3-epi-6-deoxocathasterone + an oxidized electron carrier (EC 1.1.99; RXN-11532)
   no enzyme is linked to this step in the database
   follows step 9
24. H+ + 3-epi-6-deoxocathasterone + NADPH + dioxygen => 6-deoxotyphasterol + NADP+ + H2O (EC 1.14.13; RXN-11531)
   enzyme: 3-epi-6-deoxocathasterone C-23 hydroxylase, encoded by AH013297, AH005817, AH005816

Genes (5): AH005609, AH023084, AH013297, AH005817, AH005816

Identifier: PWY-6544
Sub-pathways: brassinosteroid biosynthesis II
Evidence in the reference record: experimental
References: PMID 17138693, 12529536

Summary (from the reference record of this pathway):
Brassinosteroids (BRs) are steroidal hormones that regulate the growth and development of plants. The most abundant and widely occurring BRs are C28 steroids, and among them, brassinolide (BL) is the most biologically active one. The biosynthesis pathway of BL was initially elucidated by extensive metabolic studies which suggested parallel-branched pathways, namely the early and late C-6 oxidation pathways (brassinosteroid biosynthesis I). In all plant species examined to date, the 6-deoxo intermediates are predominant indicating that the late C-6 oxidation branch is the main route. Following the identification and biochemical characterization of CYP P450s involved in BR biosynthesis, an early C-22 oxidation branch (brassinosteroid biosynthesis II) was proposed which was indicated to be the dominant route leading to BL biosynthesis. More recently, a new shortcut via C-23 hydroxylation following C-22 oxidation was demonstrated (brassinosteroid biosynthesis II). Additional modifications (for example, lactonization) of the intermediates have also been reported [PMID 18685225]. The BL biosynthesis pathway may be best represented as a grid where substantial interconnections between the different proposed routes exist [PMID 17138693, 12529536].
